Coenzyme A biosynthesis in Flexilinea flocculi

Class: Cofactor biosynthesis. Proteins placed by automatic annotation (unreviewed entries).

Sub-pathway: CoA from (R)-pantothenate
Step 1 of 5: pantothenate kinase (EC 2.7.1.33). Genes: coaX (ATC1_131155, A0A0S7BXG3)
  (R)-pantothenate + ATP = (R)-4'-phosphopantothenate + ADP + H(+) [RHEA:16373]
Step 3 of 5: phosphopantothenoylcysteine decarboxylase (EC 4.1.1.36); phosphopantothenate--cysteine ligase (CTP) (EC 6.3.2.5). Genes: coaBC (ATC1_131154, A0A0S7BT66)
  N-[(R)-4-phosphopantothenoyl]-L-cysteine + H(+) = (R)-4'-phosphopantetheine + CO2 [RHEA:16793]
  (R)-4'-phosphopantothenate + L-cysteine + CTP = N-[(R)-4-phosphopantothenoyl]-L-cysteine + CMP + diphosphate + H(+) [RHEA:19397]
Step 4 of 5: pantetheine-phosphate adenylyltransferase (EC 2.7.7.3). Genes: coaD (ATC1_1385, A0A0S7BPE2)
  (R)-4'-phosphopantetheine + ATP + H(+) = 3'-dephospho-CoA + diphosphate [RHEA:19801]
Step 5 of 5: dephospho-CoA kinase (EC 2.7.1.24). Genes: coaE (ATC1_13695, A0A0S7BK42)
  3'-dephospho-CoA + ATP = ADP + CoA + H(+) [RHEA:18245]
